Thiamine metabolism in Roseomonas cervicalis ATCC 49957
Subsystem of AGORA2 Roseomonas cervicalis ATCC 49957, a genome-scale metabolic model of Roseomonas cervicalis ATCC 49957, version 2.01. It holds 6 reactions and 7 genes.

- 4-Amino-5-hydroxymethyl-2-methylpyrimidine + ATP => 4-Amino-2-methyl-5-phosphomethylpyrimidine + ADP + proton in the cytosol. hydroxymethylpyrimidine kinase (ATP) (EC 2.7.1.49), encoded by HMPREF0731_RS03495.
- 4-Amino-2-methyl-5-phosphomethylpyrimidine + ATP => 2-Methyl-4-amino-5-hydroxymethylpyrimidine diphosphate + ADP in the cytosol. phosphomethylpyrimidine kinase (EC 2.7.4.7), encoded by HMPREF0731_RS03495.
- 2-Methyl-4-amino-5-hydroxymethylpyrimidine diphosphate + 4-Methyl-5-(2-phosphoethyl)-thiazole + proton => Diphosphate + Thiamin monophosphate in the cytosol. thiamine-phosphate diphosphorylase (EC 2.5.1.3), encoded by HMPREF0731_RS20530.
- ATP + Thiamin monophosphate => ADP + Thiamine diphosphate in the cytosol. thiamine-phosphate kinase (EC 2.7.4.16), encoded by HMPREF0731_RS10640.
- ATP + L-cysteine + 1-deoxy-D-xylulose 5-phosphate + L-tyrosine => 4-Hydroxy-benzyl alcohol + 4-Methyl-5-(2-phosphoethyl)-thiazole + L-alanine + AMP + Carbon dioxide + Water + proton + Diphosphate in the cytosol. thiazole phosphate synthesis, encoded by HMPREF0731_RS01985 and HMPREF0731_RS12190 and unknown genes and HMPREF0731_RS12195 and HMPREF0731_RS11545.
- ATP + Thiamin => ADP + proton + Thiamin monophosphate in the cytosol. thiamine kinase (EC 2.7.1.89), no gene assigned.

Genes: HMPREF0731_RS03495, HMPREF0731_RS01985, HMPREF0731_RS12190, HMPREF0731_RS12195, HMPREF0731_RS11545, HMPREF0731_RS10640, HMPREF0731_RS20530